Dimethylallyl diphosphate biosynthesis in Avibacterium avium

Class: Isoprenoid biosynthesis. Proteins placed by automatic annotation (unreviewed entries).

Sub-pathway: dimethylallyl diphosphate from (2E)-4-hydroxy-3-methylbutenyl diphosphate
Step 1 of 1: 4-hydroxy-3-methylbut-2-enyl diphosphate reductase (EC 1.17.7.4). Genes: ispH (NCTC11297_02098, A0A379AUG9)
  isopentenyl diphosphate + 2 oxidized [2Fe-2S]-[ferredoxin] + H2O = (2E)-4-hydroxy-3-methylbut-2-enyl diphosphate + 2 reduced [2Fe-2S]-[ferredoxin] + 2 H(+) [RHEA:24488]
  dimethylallyl diphosphate + 2 oxidized [2Fe-2S]-[ferredoxin] + H2O = (2E)-4-hydroxy-3-methylbut-2-enyl diphosphate + 2 reduced [2Fe-2S]-[ferredoxin] + 2 H(+) [RHEA:24825]
